Organism: Rhodocytophaga rosea. Proteins placed by automatic annotation (unreviewed entries).

Member: acyl phosphate:glycerol-3-phosphate acyltransferase (EC 2.3.1.275). Genes: plsY (GXP67_29370, A0A6C0GSN5)
  an acyl phosphate + sn-glycerol 3-phosphate = a 1-acyl-sn-glycero-3-phosphate + phosphate [RHEA:34075]
Member: phosphate acyltransferase (EC 2.3.1.274). Genes: plsX (GXP67_14020, A0A6C0GI98)
  a fatty acyl-[ACP] + phosphate = an acyl phosphate + holo-[ACP] [RHEA:42292]

Pathway: phospholipid metabolism (lipid metabolism) in Rhodocytophaga rosea.
